Pentose and glucuronate interconversions - Bacillus atrophaeus
KEGG pathway bae00040
Organism: Bacillus atrophaeus (Prokaryotes > Bacteria > Bacilli > Bacillus)
Projected from a reference pathway through KEGG orthologs, so not all of it need apply to this organism.
Class: Metabolism > Carbohydrate metabolism

Galacturonate degradation, bacteria, galacturonate => pyruvate + glyceraldehyde-3P (module M00631, complete in this genome):
1. D-Galacturonate <=> D-Tagaturonate (R01983, EC 5.3.1.12). Catalysed by glucuronate isomerase: BATR1942_03815.
2. D-Tagaturonate => D-Altronate. D-Altronate + NAD+ <=> D-Tagaturonate + NADH + H+ (R02555, EC 1.1.1.58). Catalysed by tagaturonate reductase: BATR1942_03830.
3. D-Altronate => 2-Dehydro-3-deoxy-D-gluconate. D-Altronate <=> 2-Dehydro-3-deoxy-D-gluconate + H2O (R01540, EC 4.2.1.7). Catalysed by altronate hydrolase: BATR1942_03835.
4. 2-Dehydro-3-deoxy-D-gluconate <=> 2-Dehydro-3-deoxy-6-phospho-D-gluconate. ATP + 2-Dehydro-3-deoxy-D-gluconate <=> ADP + 2-Dehydro-3-deoxy-6-phospho-D-gluconate (R01541, EC 2.7.1.45). Catalysed by 2-dehydro-3-deoxygluconokinase: BATR1942_08910.
5. 2-Dehydro-3-deoxy-6-phospho-D-gluconate <=> Pyruvate + D-Glyceraldehyde 3-phosphate. 2-Dehydro-3-deoxy-6-phospho-D-gluconate <=> D-Glyceraldehyde 3-phosphate + Pyruvate (R05605, EC 4.1.2.14). Catalysed by 2-dehydro-3-deoxyphosphogluconate aldolase / (4S)-4-hydroxy-2-oxoglutarate aldolase: BATR1942_08905.

Further reactions:
  UDP-glucose <=> UDP-glucuronate. UDP-glucose + H2O + 2 NAD+ <=> UDP-glucuronate + 2 NADH + 2 H+ (R00286, EC 1.1.1.22). Catalysed by UDPglucose 6-dehydrogenase: BATR1942_15685, BATR1942_16035.
  Xylitol <=> D-Xylulose. Xylitol + NAD+ <=> D-Xylulose + NADH + H+ (R01896, EC 1.1.1.14). Catalysed by L-iditol 2-dehydrogenase: BATR1942_00565.
  Digalacturonate => D-Galacturonate. Digalacturonate + H2O <=> 2 D-Galacturonate (R07413, EC 3.2.1.67). Catalysed by galacturan 1,4-alpha-galacturonidase: BATR1942_01150.
  D-Glucose 1-phosphate => UDP-glucose. UTP + D-Glucose 1-phosphate <=> Diphosphate + UDP-glucose (R00289, EC 2.7.7.9). Catalysed by UTP--glucose-1-phosphate uridylyltransferase: BATR1942_15735.
  D-Glucuronate <=> D-Fructuronate (R01482, EC 5.3.1.12). Catalysed by glucuronate isomerase: BATR1942_03815.
  L-Xylulose <=> L-Xylulose 1-phosphate. ATP + L-Xylulose <=> ADP + L-Xylulose 1-phosphate (R01902, EC 2.7.1.5). Catalysed by rhamnulokinase: BATR1942_13425.
  2,5-Dioxopentanoate => 2-Oxoglutarate. 2,5-Dioxopentanoate + NAD+ + H2O <=> 2-Oxoglutarate + NADH + H+ (R11768, EC 1.2.1.-). Catalysed by alpha-ketoglutaric semialdehyde dehydrogenase: BATR1942_19880.
  D-Xylulose <=> D-Lyxose (R01898, EC 5.3.1.15). Catalysed by D-lyxose ketol-isomerase: BATR1942_20820.
  Pectate => 4-(4-Deoxy-alpha-D-gluc-4-enuronosyl)-D-galacturonate. Pectate <=> 4-(4-Deoxy-alpha-D-gluc-4-enuronosyl)-D-galacturonate + Pectate (R02361, EC 4.2.2.2). Catalysed by pectate lyase: BATR1942_01360; pectate lyase C: BATR1942_15380.
  5-Dehydro-4-deoxy-D-glucuronate <=> (4S)-4,6-Dihydroxy-2,5-dioxohexanoate (R04383, EC 5.3.1.17). Catalysed by 4-deoxy-L-threo-5-hexosulose-uronate ketol-isomerase: BATR1942_08920.
  2-Dehydro-3-deoxy-D-gluconate <=> (4S)-4,6-Dihydroxy-2,5-dioxohexanoate. 2-Dehydro-3-deoxy-D-gluconate + NAD+ <=> (4S)-4,6-Dihydroxy-2,5-dioxohexanoate + NADH + H+ (R01542, EC 1.1.1.127). Catalysed by 2-dehydro-3-deoxy-D-gluconate 5-dehydrogenase: BATR1942_08925.
  D-Ribulose 5-phosphate <=> D-Xylulose 5-phosphate (R01529, EC 5.1.3.1). Catalysed by ribulose-phosphate 3-epimerase: BATR1942_05690.
  D-Ribulose <=> D-Ribulose 5-phosphate. ATP + D-Ribulose <=> ADP + D-Ribulose 5-phosphate (R01526, EC 2.7.1.16). Catalysed by L-ribulokinase: BATR1942_12155.
  L-Arabinose <=> L-Ribulose (R01761, EC 5.3.1.4). Catalysed by L-arabinose isomerase: BATR1942_12160.
  L-Ribulose <=> L-Ribulose 5-phosphate. ATP + L-Ribulose <=> ADP + L-Ribulose 5-phosphate (R02439, EC 2.7.1.16). Catalysed by L-ribulokinase: BATR1942_12155.
  L-Ribulose 5-phosphate <=> D-Xylulose 5-phosphate (R05850, EC 5.1.3.4). Catalysed by L-ribulose-5-phosphate 4-epimerase: BATR1942_12150.

Modules complete in this genome:
  Galacturonate degradation, bacteria, galacturonate => pyruvate + glyceraldehyde-3P (M00631)
